L-proline degradation into L-glutamate in Zasmidium cellare ATCC 36951

Class: Amino-acid degradation. Proteins placed by automatic annotation (unreviewed entries).

Sub-pathway: L-glutamate from L-proline
Step 2 of 2: L-glutamate gamma-semialdehyde dehydrogenase (EC 1.2.1.88). Genes: M409DRAFT_18408 (A0A6A6CW90), M409DRAFT_62194 (A0A6A6D6Q8)
  L-glutamate 5-semialdehyde + NAD(+) + H2O = L-glutamate + NADH + 2 H(+) [RHEA:30235]
